# Carbohydrate metabolism > starch metabolism > degradation > sugar translocation > glucose transporter (GlcT)

Organism: Selaginella moellendorffii
Source: MapMan bin assignment (PLAZA 5.0)

Genes assigned to this bin (1):
- SMO367G1102

Identifier: 3.2.3.4.2
Parent bin: Carbohydrate metabolism > starch metabolism > degradation > sugar translocation
